MapMan bin: Protein homeostasis > ubiquitin-proteasome system > 26S proteasome > 19S regulatory particle > non-ATPase components > regulatory component RPN9
Species: Lolium perenne
Database: MapMan bin assignment (PLAZA 5.0)
Identifier: 19.2.5.2.2.8
Parent bin: Protein homeostasis > ubiquitin-proteasome system > 26S proteasome > 19S regulatory particle > non-ATPase components

Genes assigned to this bin (3):
- V3.Lp_chr1_0G11988
- V3.Lp_chr2_0G20368
- V3.Lp_chr2_0G20380
